Glycogen biosynthesis in Amycolatopsis camponoti

Class: Glycan biosynthesis. Proteins placed by automatic annotation (unreviewed entries).

Member: glucose-1-phosphate adenylyltransferase (EC 2.7.7.27). Genes: glgC (AA23TX_03850, A0A6I8LUS8)
  alpha-D-glucose 1-phosphate + ATP + H(+) = ADP-alpha-D-glucose + diphosphate [RHEA:12120]
Member: maltokinase (EC 2.7.1.175). Genes: AA23TX_02042 (A0A6I8LIZ1)
  D-maltose + ATP = alpha-maltose 1-phosphate + ADP + H(+) [RHEA:31915]
Other members. Genes: glgB (AA23TX_02043, A0A6I8LJD4)
